IMP biosynthesis via de novo pathway in Brachybacterium vulturis

Class: Purine metabolism. Proteins placed by automatic annotation (unreviewed entries).

Sub-pathway: IMP from 5-formamido-1-(5-phospho-D-ribosyl)imidazole-4-carboxamide
Step 1 of 1: IMP cyclohydrolase (EC 3.5.4.10); phosphoribosylaminoimidazolecarboxamide formyltransferase (EC 2.1.2.3). Genes: purH (CFK38_06725, A0A291GMF7)
  IMP + H2O = 5-formamido-1-(5-phospho-D-ribosyl)imidazole-4-carboxamide [RHEA:18445]
  (6R)-10-formyltetrahydrofolate + 5-amino-1-(5-phospho-beta-D-ribosyl)imidazole-4-carboxamide = 5-formamido-1-(5-phospho-D-ribosyl)imidazole-4-carboxamide + (6S)-5,6,7,8-tetrahydrofolate [RHEA:22192]

Sub-pathway: N(1)-(5-phospho-D-ribosyl)glycinamide from 5-phospho-alpha-D-ribose 1-diphosphate
Step 1 of 2: amidophosphoribosyltransferase (EC 2.4.2.14). Genes: purF (CFK38_15010, A0A291GQQ3)
  5-phospho-beta-D-ribosylamine + L-glutamate + diphosphate = 5-phospho-alpha-D-ribose 1-diphosphate + L-glutamine + H2O [RHEA:14905]
Step 2 of 2: phosphoribosylamine--glycine ligase (EC 6.3.4.13). Genes: purD (CFK38_07135, A0A291GS27)
  5-phospho-beta-D-ribosylamine + glycine + ATP = N(1)-(5-phospho-beta-D-ribosyl)glycinamide + ADP + phosphate + H(+) [RHEA:17453]

Sub-pathway: N(2)-formyl-N(1)-(5-phospho-D-ribosyl)glycinamide from N(1)-(5-phospho-D-ribosyl)glycinamide (10-formyl THF route)
Step 1 of 1: phosphoribosylglycinamide formyltransferase 1 (EC 2.1.2.2). Genes: purN (CFK38_06720, A0A291GST6)
  N(1)-(5-phospho-beta-D-ribosyl)glycinamide + (6R)-10-formyltetrahydrofolate = N(2)-formyl-N(1)-(5-phospho-beta-D-ribosyl)glycinamide + (6S)-5,6,7,8-tetrahydrofolate + H(+) [RHEA:15053]

Sub-pathway: 5-amino-1-(5-phospho-D-ribosyl)imidazole from N(2)-formyl-N(1)-(5-phospho-D-ribosyl)glycinamide
Step 1 of 2: phosphoribosylformylglycinamidine synthase (EC 6.3.5.3). Genes: purS (CFK38_07095, A0A291GLT3), purL (CFK38_07025, A0A291GMP0)
  N(2)-formyl-N(1)-(5-phospho-beta-D-ribosyl)glycinamide + L-glutamine + ATP + H2O = 2-formamido-N(1)-(5-O-phospho-beta-D-ribosyl)acetamidine + L-glutamate + ADP + phosphate + H(+) [RHEA:17129]
Step 1 of 2: phosphoribosylformylglycinamidine synthase (EC 6.3.5.3); glutaminase (EC 3.5.1.2). Genes: purQ (CFK38_07090, A0A291GM90)
  N(2)-formyl-N(1)-(5-phospho-beta-D-ribosyl)glycinamide + L-glutamine + ATP + H2O = 2-formamido-N(1)-(5-O-phospho-beta-D-ribosyl)acetamidine + L-glutamate + ADP + phosphate + H(+) [RHEA:17129]
  L-glutamine + H2O = L-glutamate + NH4(+) [RHEA:15889]
Step 2 of 2: phosphoribosylformylglycinamidine cyclo-ligase (EC 6.3.3.1). Genes: purM (CFK38_15005, A0A291GR55)
  2-formamido-N(1)-(5-O-phospho-beta-D-ribosyl)acetamidine + ATP = 5-amino-1-(5-phospho-beta-D-ribosyl)imidazole + ADP + phosphate + H(+) [RHEA:23032]

Sub-pathway: 5-amino-1-(5-phospho-D-ribosyl)imidazole-4-carboxylate from 5-amino-1-(5-phospho-D-ribosyl)imidazole (N5-CAIR route)
Step 1 of 2: 5-(carboxyamino)imidazole ribonucleotide synthase (EC 6.3.4.18). Genes: purK (CFK38_08410, A0A291GNC2)
  5-amino-1-(5-phospho-beta-D-ribosyl)imidazole + hydrogencarbonate + ATP = 5-carboxyamino-1-(5-phospho-D-ribosyl)imidazole + ADP + phosphate + 2 H(+) [RHEA:19317]
Step 2 of 2: 5-(carboxyamino)imidazole ribonucleotide mutase (EC 5.4.99.18). Genes: purE (CFK38_08415, A0A291GSP9)
  5-carboxyamino-1-(5-phospho-D-ribosyl)imidazole + H(+) = 5-amino-1-(5-phospho-D-ribosyl)imidazole-4-carboxylate [RHEA:13193]

Sub-pathway: 5-amino-1-(5-phospho-D-ribosyl)imidazole-4-carboxamide from 5-amino-1-(5-phospho-D-ribosyl)imidazole-4-carboxylate
Step 1 of 2: phosphoribosylaminoimidazolesuccinocarboxamide synthase (EC 6.3.2.6). Genes: purC (CFK38_07130, A0A291GM80)
  5-amino-1-(5-phospho-D-ribosyl)imidazole-4-carboxylate + L-aspartate + ATP = (2S)-2-[5-amino-1-(5-phospho-beta-D-ribosyl)imidazole-4-carboxamido]succinate + ADP + phosphate + 2 H(+) [RHEA:22628]

Sub-pathway: formate from 10-formyl-5,6,7,8-tetrahydrofolate
Step 1 of 1: formyltetrahydrofolate deformylase (EC 3.5.1.10). Genes: purU (CFK38_11820, A0A291GNQ1)
  (6R)-10-formyltetrahydrofolate + H2O = (6S)-5,6,7,8-tetrahydrofolate + formate + H(+) [RHEA:19833]
